Organism: Lysobacter daejeonensis GH1-9. Proteins placed by automatic annotation (unreviewed entries).

Member: cytochrome-c oxidase (EC 7.1.1.9). Genes: N800_03750 (A0A0A0ESR1), N800_03170 (A0A0A0EU77)
  4 Fe(II)-[cytochrome c] + O2 + 8 H(+)(in) = 4 Fe(III)-[cytochrome c] + 2 H2O + 4 H(+)(out) [RHEA:11436]
Other members. Genes: N800_03735 (A0A0A0EWL3)

Pathway: oxidative phosphorylation (energy metabolism) in Lysobacter daejeonensis GH1-9.
